A KEGG organism pathway
Organism: Vibrio metoecus (Prokaryotes > Bacteria > other Gammaproteobacteria > Vibrio)
The steps and any description are KEGG's general ones. This genome's genes are matched to them by orthology.

Reactions
L-Tyrosine => L-Tyrosyl-tRNA(Tyr). ATP + L-Tyrosine + tRNA(Tyr) <=> AMP + Diphosphate + L-Tyrosyl-tRNA(Tyr) (R02918, EC 6.1.1.1). Catalysed by tyrosyl-tRNA synthetase: tyrS (QYQ96_10720), tyrS (QYQ96_11415).
L-Alanine => L-Alanyl-tRNA. ATP + L-Alanine + tRNA(Ala) <=> AMP + Diphosphate + L-Alanyl-tRNA (R03038, EC 6.1.1.7). Catalysed by alanyl-tRNA synthetase: QYQ96_10070, alaS (QYQ96_11140).
L-Arginine => L-Arginyl-tRNA(Arg). ATP + L-Arginine + tRNA(Arg) <=> AMP + Diphosphate + L-Arginyl-tRNA(Arg) (R03646, EC 6.1.1.19). Catalysed by arginyl-tRNA synthetase: argS (QYQ96_04060).
L-Asparagine => L-Asparaginyl-tRNA(Asn). ATP + L-Asparagine + tRNA(Asn) <=> AMP + Diphosphate + L-Asparaginyl-tRNA(Asn) (R03648, EC 6.1.1.22). Catalysed by asparaginyl-tRNA synthetase: asnS (QYQ96_07415).
L-Cysteine => L-Cysteinyl-tRNA(Cys). ATP + L-Cysteine + tRNA(Cys) <=> AMP + Diphosphate + L-Cysteinyl-tRNA(Cys) (R03650, EC 6.1.1.16). Catalysed by cysteinyl-tRNA synthetase: cysS (QYQ96_05215).
L-Glutamine => Glutaminyl-tRNA. ATP + L-Glutamine + tRNA(Gln) <=> AMP + Diphosphate + Glutaminyl-tRNA (R03652, EC 6.1.1.18). Catalysed by glutaminyl-tRNA synthetase: glnS (QYQ96_09030).
Glycine => Glycyl-tRNA(Gly). ATP + Glycine + tRNA(Gly) <=> AMP + Diphosphate + Glycyl-tRNA(Gly) (R03654, EC 6.1.1.14). Catalysed by glycyl-tRNA synthetase alpha chain: glyQ (QYQ96_00045); glycyl-tRNA synthetase beta chain: glyS (QYQ96_00040).
L-Histidine => L-Histidyl-tRNA(His). ATP + L-Histidine + tRNA(His) <=> AMP + Diphosphate + L-Histidyl-tRNA(His) (R03655, EC 6.1.1.21). Catalysed by histidyl-tRNA synthetase: hisS (QYQ96_10090).
L-Isoleucine => L-Isoleucyl-tRNA(Ile). ATP + L-Isoleucine + tRNA(Ile) <=> AMP + Diphosphate + L-Isoleucyl-tRNA(Ile) (R03656, EC 6.1.1.5). Catalysed by isoleucyl-tRNA synthetase: ileS (QYQ96_10465).
L-Leucine => L-Leucyl-tRNA. ATP + L-Leucine + tRNA(Leu) <=> AMP + Diphosphate + L-Leucyl-tRNA (R03657, EC 6.1.1.4). Catalysed by leucyl-tRNA synthetase: leuS (QYQ96_09215).
L-Lysine => L-Lysyl-tRNA. ATP + L-Lysine + tRNA(Lys) <=> AMP + Diphosphate + L-Lysyl-tRNA (R03658, EC 6.1.1.6). Catalysed by lysyl-tRNA synthetase, class II: lysS (QYQ96_10545).
L-Methionine => L-Methionyl-tRNA. ATP + L-Methionine + tRNA(Met) <=> AMP + Diphosphate + L-Methionyl-tRNA (R03659, EC 6.1.1.10). Catalysed by methionyl-tRNA synthetase: metG (QYQ96_08860).
L-Methionyl-tRNA + 10-Formyltetrahydrofolate <=> Tetrahydrofolate + N-Formylmethionyl-tRNA (R03940, EC 2.1.2.9). Catalysed by methionyl-tRNA formyltransferase: fmt (QYQ96_00165).
L-Phenylalanine => L-Phenylalanyl-tRNA(Phe). ATP + L-Phenylalanine + tRNA(Phe) <=> AMP + Diphosphate + L-Phenylalanyl-tRNA(Phe) (R03660, EC 6.1.1.20). Catalysed by phenylalanyl-tRNA synthetase alpha chain: pheS (QYQ96_07810); phenylalanyl-tRNA synthetase beta chain: pheT (QYQ96_07805).
L-Proline => L-Prolyl-tRNA(Pro). ATP + L-Proline + tRNA(Pro) <=> AMP + Diphosphate + L-Prolyl-tRNA(Pro) (R03661, EC 6.1.1.15). Catalysed by prolyl-tRNA synthetase: QYQ96_09615.
L-Serine => L-Seryl-tRNA(Ser). ATP + L-Serine + tRNA(Ser) <=> AMP + Diphosphate + L-Seryl-tRNA(Ser) (R03662, EC 6.1.1.11). Catalysed by seryl-tRNA synthetase: serS (QYQ96_08360).
L-Threonine => L-Threonyl-tRNA(Thr). ATP + L-Threonine + tRNA(Thr) <=> AMP + Diphosphate + L-Threonyl-tRNA(Thr) (R03663, EC 6.1.1.3). Catalysed by threonyl-tRNA synthetase: thrS (QYQ96_16285).
L-Tryptophan => L-Tryptophanyl-tRNA(Trp). ATP + L-Tryptophan + tRNA(Trp) <=> AMP + Diphosphate + L-Tryptophanyl-tRNA(Trp) (R03664, EC 6.1.1.2). Catalysed by tryptophanyl-tRNA synthetase: trpS (QYQ96_01350), trpS (QYQ96_08565).
L-Valine => L-Valyl-tRNA(Val). ATP + L-Valine + tRNA(Val) <=> AMP + Diphosphate + L-Valyl-tRNA(Val) (R03665, EC 6.1.1.9). Catalysed by valyl-tRNA synthetase: QYQ96_01945.
L-Aspartate => L-Aspartyl-tRNA(Asp). tRNA(Asp) + L-Aspartate + ATP <=> L-Aspartyl-tRNA(Asp) + Diphosphate + AMP (R05577, EC 6.1.1.12). Catalysed by aspartyl-tRNA synthetase: aspS (QYQ96_08075).
L-Glutamate => L-Glutamyl-tRNA(Glu). tRNA(Glu) + L-Glutamate + ATP <=> L-Glutamyl-tRNA(Glu) + Diphosphate + AMP (R05578, EC 6.1.1.17). Catalysed by glutamyl-tRNA synthetase: gltX (QYQ96_03300).
L-Serine => L-Seryl-tRNA(Sec). ATP + L-Serine + tRNA(Sec) <=> AMP + Diphosphate + L-Seryl-tRNA(Sec) (R08218, EC 6.1.1.11). Catalysed by seryl-tRNA synthetase: serS.

Other genes on the map
QYQ96_00235: tRNA-Ala [K14218]
QYQ96_00705: tRNA-Ala [K14218]
QYQ96_10320: tRNA-Ala [K14218]
QYQ96_11860: tRNA-Ala [K14218]
QYQ96_11895: tRNA-Ala [K14218]
QYQ96_13000: tRNA-Ala [K14218]
QYQ96_03375: tRNA-Arg [K14219]
QYQ96_04675: tRNA-Arg [K14219]
QYQ96_11090: tRNA-Arg [K14219]
QYQ96_11095: tRNA-Arg [K14219]
QYQ96_11100: tRNA-Arg [K14219]
QYQ96_11105: tRNA-Arg [K14219]
QYQ96_11110: tRNA-Arg [K14219]
QYQ96_11120: tRNA-Arg [K14219]
QYQ96_12940: tRNA-Arg [K14219]
QYQ96_08935: tRNA-Asn [K14220]
QYQ96_11510: tRNA-Asn [K14220]
QYQ96_11530: tRNA-Asn [K14220]
QYQ96_11540: tRNA-Asn [K14220]
QYQ96_00250: tRNA-Asp [K14221]
QYQ96_00750: tRNA-Asp [K14221]
QYQ96_10305: tRNA-Asp [K14221]
QYQ96_11845: tRNA-Asp [K14221]
QYQ96_12325: tRNA-Asp [K14221]
QYQ96_07840: tRNA-Cys [K14222]
QYQ96_13570: tRNA-Cys [K14222]
QYQ96_13600: tRNA-Cys [K14222]
QYQ96_03490: tRNA-Gln [K14223]
QYQ96_03500: tRNA-Gln [K14223]
QYQ96_03520: tRNA-Gln [K14223]
QYQ96_03530: tRNA-Gln [K14223]
QYQ96_03545: tRNA-Gln [K14223]
QYQ96_00725: tRNA-Glu [K14224]
QYQ96_02000: tRNA-Glu [K14224]
QYQ96_11875: tRNA-Glu [K14224]
QYQ96_12340: tRNA-Glu [K14224]
QYQ96_13035: tRNA-Glu [K14224]
QYQ96_07825: tRNA-Gly [K14225]
QYQ96_07835: tRNA-Gly [K14225]
QYQ96_12140: tRNA-Gly [K14225]
QYQ96_12150: tRNA-Gly [K14225]
QYQ96_12155: tRNA-Gly [K14225]
QYQ96_12160: tRNA-Gly [K14225]
QYQ96_12165: tRNA-Gly [K14225]
QYQ96_12285: tRNA-Gly [K14225]
QYQ96_14465: tRNA-Gly [K14225]
QYQ96_12925: tRNA-His [K14226]
QYQ96_12935: tRNA-His [K14226]
QYQ96_00700: tRNA-Ile [K14227]
QYQ96_10325: tRNA-Ile [K14227]
QYQ96_11900: tRNA-Ile [K14227]
QYQ96_13005: tRNA-Ile [K14227]
QYQ96_01975: tRNA-Leu [K14228]
QYQ96_03485: tRNA-Leu [K14228]
QYQ96_03495: tRNA-Leu [K14228]
QYQ96_03505: tRNA-Leu [K14228]
QYQ96_03515: tRNA-Leu [K14228]
QYQ96_03525: tRNA-Leu [K14228]
QYQ96_03535: tRNA-Leu [K14228]
QYQ96_03550: tRNA-Leu [K14228]
QYQ96_03555: tRNA-Leu [K14228]
QYQ96_07830: tRNA-Leu [K14228]
QYQ96_10670: tRNA-Leu [K14228]
QYQ96_13595: tRNA-Leu [K14228]
QYQ96_00730: tRNA-Lys [K14229]
QYQ96_11870: tRNA-Lys [K14229]
QYQ96_13030: tRNA-Lys [K14229]
QYQ96_03510: tRNA-Met [K14230]
QYQ96_03540: tRNA-Met [K14230]
QYQ96_03560: tRNA-Met [K14230]
QYQ96_10665: tRNA-Met [K14230]
QYQ96_11285: tRNA-Ile [K14230]
QYQ96_12125: tRNA-Met [K14230]
QYQ96_12130: tRNA-Met [K14230]
QYQ96_12135: tRNA-Met [K14230]
QYQ96_12145: tRNA-Met [K14230]
QYQ96_11495: tRNA-Phe [K14231]
QYQ96_11505: tRNA-Phe [K14231]
QYQ96_11520: tRNA-Phe [K14231]
QYQ96_03275: tRNA-Pro [K14232]
QYQ96_04225: tRNA-Pro [K14232]
QYQ96_12920: tRNA-Pro [K14232]
QYQ96_12930: tRNA-Pro [K14232]
QYQ96_04220: tRNA-Ser [K14233]
QYQ96_05430: tRNA-Ser [K14233]
QYQ96_11115: tRNA-Ser [K14233]
QYQ96_11125: tRNA-Ser [K14233]
QYQ96_12985: tRNA-Ser [K14233]
QYQ96_02015: tRNA-Thr [K14234]
QYQ96_11500: tRNA-Thr [K14234]
QYQ96_11525: tRNA-Thr [K14234]
QYQ96_11535: tRNA-Thr [K14234]
QYQ96_12280: tRNA-Thr [K14234]
QYQ96_12295: tRNA-Thr [K14234]
QYQ96_00255: tRNA-Trp [K14235]
QYQ96_09425: tRNA-Tyr [K14236]
QYQ96_09430: tRNA-Tyr [K14236]
QYQ96_09435: tRNA-Tyr [K14236]
QYQ96_09440: tRNA-Tyr [K14236]
QYQ96_12290: tRNA-Tyr [K14236]
QYQ96_00735: tRNA-Val [K14237]
QYQ96_06210: tRNA-Val [K14237]
QYQ96_06215: tRNA-Val [K14237]
QYQ96_11865: tRNA-Val [K14237]
QYQ96_13025: tRNA-Val [K14237]

This pathway is Aminoacyl-tRNA biosynthesis - Vibrio metoecus.
KEGG pathway vmt00970
Class: Genetic Information Processing > Translation
